MapMan bin: Cell cycle organisation > mitosis and meiosis > chromosome segregation > centromere assembly and maintenance > chromosome passenger complex (CPC) > component BORR
Species: Saccharum spontaneum
Database: MapMan bin assignment (PLAZA 5.0)
Identifier: 13.3.2.2.1.3
Parent bin: Cell cycle organisation > mitosis and meiosis > chromosome segregation > centromere assembly and maintenance > chromosome passenger complex (CPC)

Genes assigned to this bin (3):
- Sspon.04G0021950-1B
- Sspon.04G0021950-3D
- Sspon.04G0021950-2C
